Organism: Zea mays P39
Source: MaizeGDB_E2P2_P39 E2P2 pathway table (computationally predicted pathway/genome database)
The source copy stores no step order; order and directions below are inferred from shared metabolites.

Steps:
1. a linear malto-oligosaccharide + H2O <=> β-maltose (EC 3.2.1.2)
   enzyme: beta-amylase, encoded by Zm00040ab003860, Zm00040ab018100, Zm00040ab025330, Zm00040ab087410, Zm00040ab113620, Zm00040ab126340, Zm00040ab223220, Zm00040ab236990, Zm00040ab291670, Zm00040ab327530, Zm00040ab344460, Zm00040ab351490, Zm00040ab361130, Zm00040ab415490, Zm00040ab419430, Zm00040ab422520
2. maltose + H2O => 2 D-glucopyranose (EC 3.2.1.20)
   enzyme: alpha-glucosidase, encoded by Zm00040ab103720, Zm00040ab153330, Zm00040ab291550, Zm00040ab325460, Zm00040ab380730

Genes (21): Zm00040ab003860, Zm00040ab018100, Zm00040ab025330, Zm00040ab087410, Zm00040ab113620, Zm00040ab126340, Zm00040ab223220, Zm00040ab236990, Zm00040ab291670, Zm00040ab327530, Zm00040ab344460, Zm00040ab351490, Zm00040ab361130, Zm00040ab415490, Zm00040ab419430, Zm00040ab422520, Zm00040ab103720, Zm00040ab153330, Zm00040ab291550, Zm00040ab325460, Zm00040ab380730

This is the pathway starch degradation I

Identifier: PWY-842
Synonyms: starch mobilization
Pathway class: Sugar Biosynthesis; Polysaccharide Degradation
Linked pathways: β-D-glucose 6-phosphate -> pentose phosphate pathway -> glycolysis I (from glucose 6-phosphate)
Expected taxonomic range: Embryophyta
Evidence in the reference record: computational

Summary (from the reference record of this pathway):
General Background Plants accumulate and mobilize starch in both photosynthetic tissue (leaves) and non-photosynthetic storage tissues (such as tuber and seed endosperm). In leaves, starch is synthesized during the light period and is degraded during the dark period. In storage tissues, starch is degraded during tuber sprouting and seed germinating. Except for seed endosperm where starch degradation occurs in an acellular tissue, starch degradation generally occurs in the plastids (chloroplast of leaves and amyloplast of tubers) where starch accumulates. Isoforms of the starch degradation enzymes are also found and in many cases abundant in extra-plastidic subcellular locations in leaves and tubers. Their physiological functions are not well understood [PMID 20192737]. About This Pathway This pathway represents the starch degradation route present in the endosperm of cereal crops. Many details of the pathway as well as the relative importance of the four types of enzymes that contribute to this process, namely α-amylases, β-amylases, limit dextran debranching enzymes, and α-glucosidases, are still the subject of investigation and debate [PMID 20192737, 21098673].
